L-arginine biosynthesis in Bifidobacterium [indicum] DSM 20214 = LMG 11587

Class: Amino-acid biosynthesis. Proteins placed by automatic annotation (unreviewed entries).

Sub-pathway: N(2)-acetyl-L-ornithine from L-glutamate
Step 1 of 4: amino-acid N-acetyltransferase (EC 2.3.1.1); glutamate N-acetyltransferase (EC 2.3.1.35). Genes: argJ (BINDI_0825, A0A087VUG9)
  L-glutamate + acetyl-CoA = N-acetyl-L-glutamate + CoA + H(+) [RHEA:24292]
  N(2)-acetyl-L-ornithine + L-glutamate = N-acetyl-L-glutamate + L-ornithine [RHEA:15349]
Step 2 of 4: acetylglutamate kinase (EC 2.7.2.8). Genes: argB (BINDI_0824, A0A087VUV3)
  N-acetyl-L-glutamate + ATP = N-acetyl-L-glutamyl 5-phosphate + ADP [RHEA:14629]
Step 3 of 4: N-acetyl-gamma-glutamyl-phosphate reductase (EC 1.2.1.38). Genes: argC (BINDI_0826, A0A087VUT3)
  N-acetyl-L-glutamate 5-semialdehyde + phosphate + NADP(+) = N-acetyl-L-glutamyl 5-phosphate + NADPH + H(+) [RHEA:21588]
Step 4 of 4: acetylornithine transaminase (EC 2.6.1.11). Genes: argD (BINDI_0823, A0A087VUX4)
  N(2)-acetyl-L-ornithine + 2-oxoglutarate = N-acetyl-L-glutamate 5-semialdehyde + L-glutamate [RHEA:18049]

Sub-pathway: carbamoyl phosphate from bicarbonate
Step 1 of 1: carbamoyl-phosphate synthase (glutamine-hydrolyzing) (EC 6.3.5.5). Genes: carA (BINDI_0892, A0A087VV48)
  hydrogencarbonate + L-glutamine + 2 ATP + H2O = carbamoyl phosphate + L-glutamate + 2 ADP + phosphate + 2 H(+) [RHEA:18633]
  L-glutamine + H2O = L-glutamate + NH4(+) [RHEA:15889]
Step 1 of 1: carbamoyl-phosphate synthase (glutamine-hydrolyzing) (EC 6.3.5.5); carbamoyl-phosphate synthase (ammonia) (EC 6.3.4.16). Genes: carB (BINDI_0891, A0A087VUX5)
  hydrogencarbonate + L-glutamine + 2 ATP + H2O = carbamoyl phosphate + L-glutamate + 2 ADP + phosphate + 2 H(+) [RHEA:18633]
  hydrogencarbonate + NH4(+) + 2 ATP = carbamoyl phosphate + 2 ADP + phosphate + 2 H(+) [RHEA:18029]

Sub-pathway: L-arginine from L-ornithine and carbamoyl phosphate
Step 2 of 3: argininosuccinate synthase (EC 6.3.4.5). Genes: argG (BINDI_0820, A0A087VUG4)
  L-citrulline + L-aspartate + ATP = 2-(N(omega)-L-arginino)succinate + AMP + diphosphate + H(+) [RHEA:10932]
Step 3 of 3: argininosuccinate lyase (EC 4.3.2.1). Genes: argH (BINDI_0819, A0A087VUV0)
  2-(N(omega)-L-arginino)succinate = fumarate + L-arginine [RHEA:24020]

Not placed at a step:
Other members. Genes: argR (BINDI_0821, A0A087VUS7)
